MapMan bin: Carbohydrate metabolism > nucleotide sugar biosynthesis > GDP-D-mannose biosynthesis
Species: Secale cereale
Database: MapMan bin assignment (PLAZA 5.0)
Identifier: 3.13.1
Parent bin: Carbohydrate metabolism > nucleotide sugar biosynthesis
Child terms with annotated genes: Carbohydrate metabolism > nucleotide sugar biosynthesis > GDP-D-mannose biosynthesis > GDP-D-mannose pyrophosphorylase (VTC1) (2); Carbohydrate metabolism > nucleotide sugar biosynthesis > GDP-D-mannose biosynthesis > GDP-D-mannose pyrophosphorylase activator (KONJAC) (1); Carbohydrate metabolism > nucleotide sugar biosynthesis > GDP-D-mannose biosynthesis > GDP-D-mannose pyrophosphohydrolase (NUDT9) (1)

Carbohydrate metabolism > nucleotide sugar biosynthesis > GDP-D-mannose biosynthesis > GDP-D-mannose pyrophosphorylase (VTC1) (2):
- GWHGASIY016640
- GWHGASIY038518

Carbohydrate metabolism > nucleotide sugar biosynthesis > GDP-D-mannose biosynthesis > GDP-D-mannose pyrophosphorylase activator (KONJAC) (1):
- GWHGASIY038072

Carbohydrate metabolism > nucleotide sugar biosynthesis > GDP-D-mannose biosynthesis > GDP-D-mannose pyrophosphohydrolase (NUDT9) (1):
- GWHGASIY000492
